(S)-3-hydroxy-3-methylglutaryl-CoA degradation in Pseudomonas viridiflava ICMP 13104

Class: Metabolic intermediate metabolism. Proteins placed by automatic annotation (unreviewed entries).

Sub-pathway: acetoacetate from (S)-3-hydroxy-3-methylglutaryl-CoA
Step 1 of 1: hydroxymethylglutaryl-CoA lyase (EC 4.1.3.4). Genes: AO067_21115 (A0A0W0H100)
  (3S)-3-hydroxy-3-methylglutaryl-CoA = acetoacetate + acetyl-CoA [RHEA:24404]
